CDP-diacylglycerol biosynthesis in Ammonifex degensii KC4

Class: Phospholipid metabolism. Proteins placed by automatic annotation (unreviewed entries).

Sub-pathway: CDP-diacylglycerol from sn-glycerol 3-phosphate
Step 3 of 3: phosphatidate cytidylyltransferase (EC 2.7.7.41). Genes: Adeg_0584 (C9RBV5)
  a 1,2-diacyl-sn-glycero-3-phosphate + CTP + H(+) = a CDP-1,2-diacyl-sn-glycerol + diphosphate [RHEA:16229]
